AGORA2 Clostridium sphenoides JCM 1415: Pyruvate metabolism
Organism: Clostridium sphenoides JCM 1415
18 reactions and 40 genes.

- Acetaldehyde + CoA + NAD+ ⇌ Acetyl-CoA + H+ + NADH in the cytosol. acetaldehyde dehydrogenase (acetylating) (EC 1.2.1.10), encoded by BMX69_RS03910 or BMX69_RS13770 or BMX69_RS18220 or BMX69_RS18280 or BMX69_RS19680.
- Acetyl-CoA + Carboxybiotin-carboxyl-carrier protein → Holocarboxylase (biotin covalent bound to Lys residue of apoC) + Malonyl-CoA in the cytosol. Acetyl-CoA:carbon-dioxide ligase (ADP-forming) (EC 6.4.1.2), encoded by BMX69_RS03090 and (BMX69_RS03090 or BMX69_RS20005).
- Acetyl-CoA + CO2 + Reduced ferredoxin ⇌ CoA + Oxidized ferredoxin + H+ + Pyruvate in the cytosol. Pyruvate-flavodoxin oxidoreductase (EC 1.2.7.-) (EC 1.2.7.1), encoded by BMX69_RS05360.
- CoA + Pyruvate → Acetyl-CoA + Formate in the cytosol. pyruvate formate lyase (EC 2.3.1.54), encoded by (BMX69_RS03700 or BMX69_RS21390 or BMX69_RS02360 or BMX69_RS21380 or BMX69_RS18275) or (BMX69_RS21375 or BMX69_RS18270 or BMX69_RS03705 or BMX69_RS02365).
- Acetyl-CoA + phosphate ⇌ Acetyl phosphate + CoA in the cytosol. phosphotransacetylase (EC 2.3.1.8), encoded by BMX69_RS11060.
- Acetate + ATP ⇌ Acetyl phosphate + ADP in the cytosol. acetate kinase (EC 2.7.2.1), encoded by BMX69_RS06660.
- Acetyl phosphate + H2O → Acetate + H+ + phosphate in the cytosol. acylphosphatase (2) (EC 3.6.1.7), encoded by BMX69_RS18115 or BMX69_RS06530.
- D-Glyceraldehyde + H+ + NADH ⇌ Glycerol + NAD+ in the cytosol. alcohol dehydrogenase (glycerol) (EC 1.1.1.1), encoded by BMX69_RS13770 or BMX69_RS18435 or BMX69_RS12025 or BMX69_RS19680 or BMX69_RS06275 or BMX69_RS03875.
- butanol + NAD+ ⇌ Butanal + H+ + NADH in the cytosol. alcohol dehydrogenase (butanol) (EC 1.1.1.-), encoded by unknown gene and (BMX69_RS11605 or BMX69_RS23260).
- glycerone + Phosphoenolpyruvate → Dihydroxyacetone phosphate + Pyruvate in the cytosol. Dihydroxyacetone phosphotransferase (EC 2.7.1.121), encoded by BMX69_RS05920 or BMX69_RS05920 or (BMX69_RS06285 or BMX69_RS05915) or (BMX69_RS05910 or BMX69_RS06280).
- Dihydroxyacetone phosphate → methylglyoxal + phosphate in the cytosol. Methylglyoxal Synthase (EC 4.2.3.3), encoded by BMX69_RS17265 or BMX69_RS07790.
- Reduced glutathione + methylglyoxal → (R)-S-lactoylglutathionate(1-) in the cytosol. Lactoylglutathione Lyase (EC 4.4.1.5), encoded by BMX69_RS08190.
- H2O + (R)-S-lactoylglutathionate(1-) → Reduced glutathione + H+ + D-lactate in the cytosol. Hydroxyacylglutathione Hydrolase (EC 3.1.2.6), encoded by BMX69_RS15895.
- H2O + (S)-lactaldehyde + NAD+ → 2 H+ + L-lactate + NADH in the cytosol. Lactaldehyde Dehydrogenase (EC 1.2.1.22), encoded by BMX69_RS05540.
- 2 Ferricytochrome c + L-lactate → 2 Ferrocytochrome C + 2 H+ + Pyruvate in the cytosol. L-Lactate dehydrogenase, irreversible, encoded by BMX69_RS02945.
- L-lactate + Ubiquinone-8 → Pyruvate + Ubiquinol-8 in the cytosol. L-Lactate dehydrogenase (ubiquinone) (EC 1.1.2.3), encoded by BMX69_RS02945.
- L-lactate + Menaquinone 8 → Menaquinol 8 + Pyruvate in the cytosol. L-Lactate dehydrogenase (menaquinone) (EC 1.1.2.3), encoded by BMX69_RS02945.
- L-malate + NADP+ → CO2 + NADPH + Pyruvate in the cytosol. Malic Enzyme (NADP) (EC 1.1.1.40), encoded by BMX69_RS11665 or BMX69_RS09660.